Protoporphyrin-IX biosynthesis in Diacronema lutheri

Class: Porphyrin-containing compound metabolism. Proteins placed by automatic annotation (unreviewed entries).

Sub-pathway: 5-aminolevulinate from L-glutamyl-tRNA(Glu)
Step 1 of 2: glutamyl-tRNA reductase (EC 1.2.1.70). Genes: KFE25_010799 (A0A8J5XH38)
  (S)-4-amino-5-oxopentanoate + tRNA(Glu) + NADP(+) = L-glutamyl-tRNA(Glu) + NADPH + H(+) [RHEA:12344]
Step 2 of 2: glutamate-1-semialdehyde 2,1-aminomutase (EC 5.4.3.8). Genes: KFE25_001179 (A0A8J5XM80)
  (S)-4-amino-5-oxopentanoate = 5-aminolevulinate [RHEA:14265]

Sub-pathway: coproporphyrinogen-III from 5-aminolevulinate
Step 1 of 4: porphobilinogen synthase (EC 4.2.1.24). Genes: KFE25_012946 (A0A8J5X3X1), KFE25_012881 (A0A8J5X8N4), KFE25_005279 (A0A8J5XDU1)
  2 5-aminolevulinate = porphobilinogen + 2 H2O + H(+) [RHEA:24064]
Step 3 of 4: uroporphyrinogen-III synthase (EC 4.2.1.75). Genes: KFE25_013808 (A0A8J6CG59)
  hydroxymethylbilane = uroporphyrinogen III + H2O [RHEA:18965]
Step 4 of 4: uroporphyrinogen decarboxylase (EC 4.1.1.37). Genes: KFE25_000568 (A0A8J5XRV3), KFE25_000171 (A0A8J6CDY3)
  uroporphyrinogen III + 4 H(+) = coproporphyrinogen III + 4 CO2 [RHEA:19865]
Step 4 of 4: uroporphyrinogen decarboxylase (EC 4.1.1.37). Genes: KFE25_000269 (A0A8J5XFF5)
  uroporphyrinogen III + 4 H(+) = coproporphyrinogen III + 4 CO2 [RHEA:19865]
  uroporphyrinogen I + 4 H(+) = coproporphyrinogen I + 4 CO2 [RHEA:31239]

Sub-pathway: protoporphyrin-IX from protoporphyrinogen-IX
Step 1 of 1: protoporphyrinogen oxidase (EC 1.3.3.4). Genes: KFE25_003194 (A0A8J6C2F7)
  protoporphyrinogen IX + 3 O2 = protoporphyrin IX + 3 H2O2 [RHEA:25576]

Not placed at a step:
Other members. Genes: KFE25_006703 (A0A8J5XF32), KFE25_009274 (A0A8J5XME6), KFE25_007129 (A0A8J5XTF8), KFE25_008963 (A0A8J6CD35)
